# Nicotinate and nicotinamide metabolism - Desulfuromonas soudanensis
KEGG pathway des00760
Organism: Desulfuromonas soudanensis (Prokaryotes > Bacteria > Thermodesulfobacteriota > Desulfuromonas)
Genes are placed on KEGG's reference pathway by orthology. The organism may not use every step.
Class: Metabolism > Metabolism of cofactors and vitamins

## NAD biosynthesis, aspartate => quinolinate => NAD (module M00115, complete in this genome)
(1) L-Aspartate => Iminoaspartate. L-Aspartate + Oxygen <=> Iminoaspartate + Hydrogen peroxide (R00481, EC 1.4.3.16). Catalysed by L-aspartate oxidase: nadB (DSOUD_1786).
(2) Iminoaspartate => Quinolinate. Quinolinate + 2 H2O + Orthophosphate <=> Iminoaspartate + Glycerone phosphate (R04292, EC 2.5.1.72). Catalysed by quinolinate synthase: nadA (DSOUD_3174).
(3) Quinolinate => Nicotinate D-ribonucleotide. Nicotinate D-ribonucleotide + Diphosphate + CO2 <=> Quinolinate + 5-Phospho-alpha-D-ribose 1-diphosphate (R03348, EC 2.4.2.19). Catalysed by nicotinate-nucleotide pyrophosphorylase (carboxylating): nadC (DSOUD_2390).
(4) Nicotinate D-ribonucleotide <=> Deamino-NAD+. ATP + Nicotinate D-ribonucleotide <=> Diphosphate + Deamino-NAD+ (R03005, EC 2.7.7.1, 2.7.7.18). Catalysed by nicotinate-nucleotide adenylyltransferase: nadD (DSOUD_0497); HTH-type transcriptional regulator, transcriptional repressor of NAD biosynthesis genes: DSOUD_1552.
(5) Deamino-NAD+ => NAD+. ATP + Deamino-NAD+ + L-Glutamine + H2O <=> AMP + Diphosphate + NAD+ + L-Glutamate (R00257, EC 6.3.5.1). Catalysed by NAD+ synthase (glutamine-hydrolysing): nadE (DSOUD_2888), DSOUD_2938.

## Further reactions
Succinate semialdehyde => Succinate. Succinate semialdehyde + NAD+ + H2O <=> Succinate + NADH + H+ (R00713, EC 1.2.1.16). Catalysed by succinate-semialdehyde dehydrogenase / glutarate-semialdehyde dehydrogenase: DSOUD_1083.
Succinate semialdehyde => Succinate. Succinate semialdehyde + NADP+ + H2O <=> Succinate + NADPH + H+ (R00714, EC 1.2.1.16, 1.2.1.79). Catalysed by succinate-semialdehyde dehydrogenase / glutarate-semialdehyde dehydrogenase: DSOUD_1083.
Nicotinate D-ribonucleotide <=> Nicotinate. Nicotinate D-ribonucleotide + Diphosphate + ADP + Orthophosphate <=> Nicotinate + 5-Phospho-alpha-D-ribose 1-diphosphate + ATP + H2O + H+ (R01724, EC 6.3.4.21). Catalysed by nicotinate phosphoribosyltransferase: DSOUD_1272, DSOUD_2889.
Nicotinate D-ribonucleotide => Nicotinate D-ribonucleoside. Nicotinate D-ribonucleotide + H2O <=> Nicotinate D-ribonucleoside + Orthophosphate (R03346, EC 3.1.3.5). Catalysed by 5'/3'-nucleotidase: surE (DSOUD_1956).
Nicotinate D-ribonucleoside <=> Nicotinate. Nicotinate D-ribonucleoside + Orthophosphate <=> Nicotinate + alpha-D-Ribose 1-phosphate + H+ (R02295, EC 2.4.2.1). Catalysed by purine-nucleoside phosphorylase: DSOUD_1201.
Deamino-NAD+ => Nicotinate D-ribonucleotide. Deamino-NAD+ + H2O <=> AMP + Nicotinate D-ribonucleotide (R03004, EC 3.6.1.22, 3.6.1.9). Catalysed by NAD+ diphosphatase: nudC (DSOUD_0739); nucleoside triphosphate diphosphatase: mazG (DSOUD_2038).
Nicotinamide => Nicotinate. Nicotinamide + H2O <=> Nicotinate + Ammonia (R01268, EC 3.5.1.19). Catalysed by nicotinamidase/pyrazinamidase: DSOUD_1281, DSOUD_2890.
NAD+ => Nicotinamide D-ribonucleotide. NAD+ + H2O <=> AMP + Nicotinamide D-ribonucleotide (R00103, EC 3.6.1.22, 3.6.1.9). Catalysed by NAD+ diphosphatase: nudC; nucleoside triphosphate diphosphatase: mazG.
Nicotinamide D-ribonucleotide <=> NAD+. ATP + Nicotinamide D-ribonucleotide <=> Diphosphate + NAD+ (R00137, EC 2.7.7.1, 2.7.7.18). Catalysed by nicotinate-nucleotide adenylyltransferase: nadD; HTH-type transcriptional regulator, transcriptional repressor of NAD biosynthesis genes: DSOUD_1552.
NAD+ => NADP+. ATP + NAD+ <=> ADP + NADP+ (R00104, EC 2.7.1.23). Catalysed by NAD+ kinase: ppnK (DSOUD_1112).
Nicotinamide D-ribonucleotide => Nicotinamide-beta-riboside. Nicotinamide D-ribonucleotide + H2O <=> Nicotinamide-beta-riboside + Orthophosphate (R02323, EC 3.1.3.5). Catalysed by 5'/3'-nucleotidase: surE.
Nicotinamide-beta-riboside <=> Nicotinamide. Nicotinamide-beta-riboside + Orthophosphate <=> Nicotinamide + alpha-D-Ribose 1-phosphate (R02294, EC 2.4.2.1). Catalysed by purine-nucleoside phosphorylase: DSOUD_1201.
Nicotinamide-beta-riboside => Nicotinamide D-ribonucleotide. ATP + Nicotinamide-beta-riboside <=> ADP + Nicotinamide D-ribonucleotide (R02324, EC 2.7.1.22). Catalysed by HTH-type transcriptional regulator, transcriptional repressor of NAD biosynthesis genes: DSOUD_1552.

## Modules complete in this genome
NAD biosynthesis, aspartate => quinolinate => NAD (M00115)
